Organism: Zancudomyces culisetae. Proteins placed by automatic annotation (unreviewed entries).

Sub-pathway: 5-amino-1-(5-phospho-D-ribosyl)imidazole from N(2)-formyl-N(1)-(5-phospho-D-ribosyl)glycinamide
Step 2 of 2: phosphoribosylformylglycinamidine cyclo-ligase (EC 6.3.3.1); phosphoribosylamine--glycine ligase (EC 6.3.4.13). Genes: AX774_g7413 (A0A1R1PDW4)
  2-formamido-N(1)-(5-O-phospho-beta-D-ribosyl)acetamidine + ATP = 5-amino-1-(5-phospho-beta-D-ribosyl)imidazole + ADP + phosphate + H(+) [RHEA:23032]
  5-phospho-beta-D-ribosylamine + glycine + ATP = N(1)-(5-phospho-beta-D-ribosyl)glycinamide + ADP + phosphate + H(+) [RHEA:17453]

Sub-pathway: 5-amino-1-(5-phospho-D-ribosyl)imidazole-4-carboxylate from 5-amino-1-(5-phospho-D-ribosyl)imidazole (carboxylase route)
Step 1 of 1: phosphoribosylaminoimidazole carboxylase (EC 4.1.1.21). Genes: AX774_g2054 (A0A1R1PTY9)
  5-amino-1-(5-phospho-D-ribosyl)imidazole-4-carboxylate + H(+) = 5-amino-1-(5-phospho-beta-D-ribosyl)imidazole + CO2 [RHEA:10792]

Sub-pathway: 5-amino-1-(5-phospho-D-ribosyl)imidazole-4-carboxamide from 5-amino-1-(5-phospho-D-ribosyl)imidazole-4-carboxylate
Step 2 of 2: adenylosuccinate lyase (EC 4.3.2.2). Genes: AX774_g1147 (A0A1R1PJQ8)
  (2S)-2-[5-amino-1-(5-phospho-beta-D-ribosyl)imidazole-4-carboxamido]succinate = 5-amino-1-(5-phospho-beta-D-ribosyl)imidazole-4-carboxamide + fumarate [RHEA:23920]
  N(6)-(1,2-dicarboxyethyl)-AMP = fumarate + AMP [RHEA:16853]

Sub-pathway: N(1)-(5-phospho-D-ribosyl)glycinamide from 5-phospho-alpha-D-ribose 1-diphosphate
Step 1 of 2: amidophosphoribosyltransferase (EC 2.4.2.14). Genes: AX774_g4003 (A0A1R1PNH9)
  5-phospho-beta-D-ribosylamine + L-glutamate + diphosphate = 5-phospho-alpha-D-ribose 1-diphosphate + L-glutamine + H2O [RHEA:14905]

Not placed at a step:
Other members. Genes: AX774_g7354 (A0A1R1PE58), AX774_g3091 (A0A1R1PR15), AX774_g1086 (A0A1R1PWU5)

Pathway: IMP biosynthesis via de novo pathway (purine metabolism) in Zancudomyces culisetae.
